Glutathione biosynthesis in Rhodovarius crocodyli

Class: Sulfur metabolism. Proteins placed by automatic annotation (unreviewed entries).

Sub-pathway: glutathione from L-cysteine and L-glutamate
Step 2 of 2: glutathione synthase (EC 6.3.2.3). Genes: gshB (EOD42_03490, A0A437MNE7)
  gamma-L-glutamyl-L-cysteine + glycine + ATP = glutathione + ADP + phosphate + H(+) [RHEA:13557]
